Phospholipid metabolism in Prauserella muralis

Class: Lipid metabolism. Proteins placed by automatic annotation (unreviewed entries).

Other members. Genes: BAY60_21160 (A0A2V4ARB3), BAY60_16860 (A0A2V4B4L1)
